Organism: Paenibacillus dendritiformis C454. Proteins placed by automatic annotation (unreviewed entries).

Sub-pathway: UMP from uracil
Step 1 of 1: uracil phosphoribosyltransferase (EC 2.4.2.9). Genes: upp (PDENDC454_28485, H3SQ36)
  UMP + diphosphate = 5-phospho-alpha-D-ribose 1-diphosphate + uracil [RHEA:13017]

Pathway: UMP biosynthesis via salvage pathway (pyrimidine metabolism) in Paenibacillus dendritiformis C454.
